Organism: Medicago truncatula
Source: MapMan bin assignment (PLAZA 5.0)

Genes assigned to this bin (1):
- Medtr2g078640

MapMan bin: Protein homeostasis > ubiquitin-proteasome system > ubiquitin-fold protein conjugation > SUMO conjugation (sumoylation) > SUMO E3 ligase activities > E3 ligase (HPY2/NSE2)
Identifier: 19.2.2.2.4.2
Parent bin: Protein homeostasis > ubiquitin-proteasome system > ubiquitin-fold protein conjugation > SUMO conjugation (sumoylation) > SUMO E3 ligase activities
